One subsystem of 16bestgem Scytosiphon promiscuus MALE, a genome-scale metabolic model of Scytosiphon promiscuus: 3 reactions and 6 genes.

- D-myo-inositol (3,4,5,6)-tetrakisphosphate + ATP <-> H+ + D-myo-inositol 1,3,4,5,6-pentakisphosphate + ADP in the cytosol. ATP:1D-myo-inositol-3,4,5,6-tetrakisphosphate 1-phosphotransferase, encoded by (S_promiscuus_M_contig20_5903_1) or (S_promiscuus_M_contig57_15737_1).
- ATP + D-myo-inositol 1,3,4,5,6-pentakisphosphate -> ADP + phytate + H+ in the cytosol. ATP:1D-myo-inositol 1,3,4,5,6-pentakisphosphate 2-phosphotransferase, encoded by (S_promiscuus_M_contig46_13783_1) or (S_promiscuus_M_contig30_9785_1).
- D-glucopyranose 6-phosphate -> 1D-myo-inositol 3-monophosphate in the cytosol. 1D-myo-inositol-3-phosphate lyase (isomerizing), encoded by (S_promiscuus_M_contig3_9480_1) or (S_promiscuus_M_contig14_2925_1).

Subsystem: 1D-myo-inositol hexakisphosphate biosynthesis III (Spirodela polyrrhiza)